One subsystem of Gut microbiome atlas model msp_0365, a genome-scale metabolic model of unclassified Lachnospiraceae (metagenomic species pangenome msp_0365): 8 reactions.
The model file names no subsystems; reactions are grouped by the subsystem or pathway that their identifiers have in BiGG, VMH, KEGG or MetaCyc, so a group may be only a fragment of its pathway.

1. ATP:D-glucose 6-phosphotransferase, EC 2.7.1.1, 2.7.1.2
   ATP + D-Glucose => ADP + D-glucose-6-phosphate  (cytosol)

2. 1D-myo-inositol-3-phosphate lyase (isomerizing), EC 5.5.1.4
   D-glucose-6-phosphate <=> Inositol 3-phosphate  (cytosol)

3. 1D-myo-Inositol 3-phosphate phosphahydrolase, EC 3.1.3.25
   H2O + Inositol 3-phosphate => Phosphate + H+ + L-Inositol  (cytosol)

4. myo-Inositol:NAD+ 2-oxidoreductase, EC 1.1.1.18
   NADH + H+ + 2-Inosose => NAD + L-Inositol  (cytosol)

5. dTTP:alpha-D-glucose-1-phosphate thymidylyltransferase, EC 2.7.7.24, 2.7.7.33
   Glucose-1-phosphate + TTP <=> PPi + dTDPglucose  (cytosol)

6. dTDPglucose 4,6-hydro-lyase, EC 4.2.1.46
   dTDPglucose => H2O + dTDP-4-oxo-6-deoxy-D-glucose  (cytosol)

7. dTDP-4-dehydro-6-deoxy-D-glucose 3,5-epimerase, EC 5.1.3.13
   dTDP-4-oxo-6-deoxy-D-glucose <=> dTDP-4-oxo-L-rhamnose  (cytosol)

8. dTDP-6-deoxy-L-mannose:NADP+ 4-oxidoreductase, EC 1.1.1.133
   NADPH + H+ + dTDP-4-oxo-L-rhamnose => NADP + dTDP-rhamnose  (cytosol)

Subsystem: Streptomycin biosynthesis